One subsystem of 1965230.3 (emmamglass/ProbioticsAndWomensHealth), a genome-scale metabolic model of Saezia sanguinis: 3 reactions and 3 genes.
The model file names no subsystems; reactions are grouped by the subsystem or pathway that their identifiers have in BiGG, VMH, KEGG or MetaCyc, so a group may be only a fragment of its pathway.
Identifiers like acom:CEW83_17910 are KEGG genes, often of other species, which seem to stand in for this genome's matching genes.

reaction | equation | compartment | EC | gene rule | PMID
rxn07804 | Trinitrotoluene + 2 NADPH + 2 H+ ⇌ 4-Hydroxylamino-2,6-dinitrotoluene + H2O + 2 NADP | cytosol | 1.-.-.- | acom:CEW83_17910 or emo:DM558_14600 or rpj:N234_12130 | -
rxn07807 | 2 NADH + 2 H+ + Trinitrotoluene ⇌ H2O + 2 NAD + 4-Hydroxylamino-2,6-dinitrotoluene | cytosol | 1.-.-.- | acom:CEW83_17910 or emo:DM558_14600 or rpj:N234_12130 | -
rxn07832 | 2 NADH + 2 H+ + Trinitrotoluene ⇌ 2-Hydroxylamino-4,6-dinitrotoluene + H2O + 2 NAD | cytosol | 1.-.-.- | acom:CEW83_17910 or emo:DM558_14600 or rpj:N234_12130 | -

Subsystem: Nitrotoluene degradation